Isomerases: intramolecular oxidoreductases (EC 5.3) in the metabolic network bigg_iJO1366 of Escherichia coli (strain K12)

- Hydroxypyruvate isomerase (HPYRI): 3-hydroxypyruvate <=> 2-hydroxy-3-oxopropanoate [cytoplasm]. Genes: hyi. EC 5.3.1.22
- Isopentenyl-diphosphate D-isomerase (IPDDI): dimethylallyl diphosphate <=> isopentenyl diphosphate [cytoplasm]. Genes: idi. EC 5.3.3.2
- Phosphoribosylanthranilate isomerase (irreversible) (PRAIi): N-(5-phospho-beta-D-ribosyl)anthranilate => 1-(2-carboxyphenylamino)-1-deoxy-D-ribulose 5-phosphate [cytoplasm]. Genes: trpC. EC 5.3.1.24
- 1-(5-phosphoribosyl)-5-[(5-phosphoribosylamino)methylideneamino)imidazole-4-carboxamide isomerase (PRMICI): 1-(5-phospho-beta-D-ribosyl)-5-[(5-phospho-beta-D-ribosylamino)methylideneamino]imidazole-4-carboxamide <=> 5-[(5-phospho-1-deoxy-D-ribulos-1-ylimino)methylamino]-1-(5-phospho-beta-D-ribosyl)imidazole-4-carboxamide [cytoplasm]. Genes: hisA. EC 5.3.1.16
- 3-cis-2-trans-enoyl-CoA isomerase (CTECOAI8): (2E)-octadecenoyl-CoA <=> (9Z)-octadecenoyl-CoA [cytoplasm]. Genes: fadB. EC 5.3.3.8
- Glucuronate isomerase (D-galacturonate) (GUI2): aldehydo-D-galacturonate + H(+) <=> D-Tagaturonate [cytoplasm]. Genes: uxaC. EC 5.3.1.12
- L-rhamnose isomerase (RMI): L-rhamnulose <=> alpha-L-fucose [cytoplasm]. Genes: rhaA. EC 5.3.1.14
- Xylose isomerase (XYLI2): D-glucose <=> beta-D-fructose [cytoplasm]. Genes: xylA. EC 5.3.1.5
- Allose 6-phosphate isomerase (ALLPI): D-allulose 6-phosphate <=> D-allose 6-phosphate [cytoplasm]. Genes: rpiB. EC 5.3.1.6
- Sedoheptulose 7-phosphate isomerase (S7PI): 2 H(+) + D-sedoheptulose 7-phosphate => D-glycero-D-manno-heptose 7-phosphate [cytoplasm]. Genes: gmhA. EC 5.3.1.28
- L-arabinose isomerase (ARAI): aldehydo-L-arabinose <=> L-Ribulose [cytoplasm]. Genes: araA. EC 5.3.1.4
- Glucuronate isomerase (D-glucuronate) (GUI1): D-glucuronate + H(+) <=> beta-D-fructuronic acid [cytoplasm]. Genes: uxaC. EC 5.3.1.12
- Ribose-5-phosphate isomerase (RPI): alpha-D-ribofuranose 5-phosphate <=> D-ribulose 5-phosphate + 2 H(+) [cytoplasm]. Genes: rpiA or rpiB. EC 5.3.1.6
- 3-cis-2-trans-enoyl-CoA isomerase (CTECOAI7): (2E)-hexadecenoyl-CoA <=> (9Z)-hexadecenoyl-CoA [cytoplasm]. Genes: fadB. EC 5.3.3.8
- L-fucose isomerase (FCI): L-fuculose <=> alpha-L-fucose [cytoplasm]. Genes: fucI. EC 5.3.1.25, 5.3.1.3
- Xylose isomerase (XYLI1): D-xylose <=> D-xylulose [cytoplasm]. Genes: xylA. EC 5.3.1.5
- Glucose-6-phosphate isomerase (PGI): beta-D-fructose 6-phosphate <=> D-glucose 6-phosphate [cytoplasm]. Genes: pgi. EC 5.3.1.9
- Arabinose-5-phosphate isomerase (A5PISO): aldehydo-D-ribose 5-phosphate <=> D-ribulose 5-phosphate [cytoplasm]. Genes: gutQ or kdsD. EC 5.3.1.13
- Triose-phosphate isomerase (TPI): glyceraldehyde 3-phosphate <=> 2 H(+) + dihydroxyacetone phosphate [cytoplasm]. Genes: tpiA. EC 5.3.1.1
- Mannose-6-phosphate isomerase (MAN6PI): beta-D-fructose 6-phosphate <=> alpha-D-mannose 6-phosphate [cytoplasm]. Genes: manA. EC 5.3.1.8
- Aconitate isomerase (spontaneous) (ACONIs): cis-aconitate <=> trans-aconitate [cytoplasm]. Genes: s0001. EC 5.3.3.7
- 3-cis-2-trans-enoyl-CoA isomerase (CTECOAI6): (2E)-tetradecenoyl-CoA <=> a tetradecenoyl-CoA (n-C14:1CoA) [cytoplasm]. Genes: fadB. EC 5.3.3.8
